# Biosynthesis of various plant secondary metabolites - Legionella cherrii
KEGG pathway lcj00999
Organism: Legionella cherrii (Prokaryotes > Bacteria > other Gammaproteobacteria > Legionella)
Projected from a reference pathway through KEGG orthologs, so not all of it need apply to this organism.
Class: Metabolism > Biosynthesis of other secondary metabolites

Reactions:
  L-Methionine => S-Adenosyl-L-methionine. Orthophosphate + Diphosphate + S-Adenosyl-L-methionine <=> ATP + L-Methionine + H2O (R00177, EC 2.5.1.6). Catalysed by S-adenosylmethionine synthetase: metK (NCTC11976_03040).
  3-Dehydroshikimate => 3,5-Dehydroshikimate. 3-Dehydroshikimate + NADP+ <=> 3,5-Dehydroshikimate + NADPH + H+ (R12885, EC 1.1.1.25). Catalysed by shikimate dehydrogenase: aroE (NCTC11976_00351).
